Organism: Solanum tuberosum
Source: PlantRegMap
Method: promoter motif matches that lie in conserved elements or pass the FunTFBS conservation filter

Targets with a functional binding site (FunTFBS) (9):
PGSC0003DMG400018703, PGSC0003DMG400019186, PGSC0003DMG400030781, PGSC0003DMG400025203, PGSC0003DMG400005762, PGSC0003DMG400022193, PGSC0003DMG400004138, PGSC0003DMG400000791, PGSC0003DMG400036542

Targets with a motif in a conserved element (48):
DXS1, PGSC0003DMG400000438, PGSC0003DMG400003593, PGSC0003DMG400003609, PGSC0003DMG400005102, PGSC0003DMG400005657, PGSC0003DMG400006224, PGSC0003DMG400006271, PGSC0003DMG400007877, PGSC0003DMG400008011, PGSC0003DMG400008248, PGSC0003DMG400009877, PGSC0003DMG400012624, PGSC0003DMG400013480, PGSC0003DMG400014183, PGSC0003DMG400014208, PGSC0003DMG400014487, PGSC0003DMG400014800, PGSC0003DMG400015524, PGSC0003DMG400016006, PGSC0003DMG400017783, PGSC0003DMG400018666, PGSC0003DMG400020291, PGSC0003DMG400020363, PGSC0003DMG400020658,
PGSC0003DMG400022138, PGSC0003DMG400022794, PGSC0003DMG400025560, PGSC0003DMG400025858, PGSC0003DMG400028594, PGSC0003DMG400029839, PGSC0003DMG400030030, PGSC0003DMG400030083, PGSC0003DMG400030253, PGSC0003DMG400030386, PGSC0003DMG400033612, PGSC0003DMG400035391, PGSC0003DMG400041213, PGSC0003DMG400043889, PGSC0003DMG400043999, PGSC0003DMG400044420, PGSC0003DMG400046976, PGSC0003DMG401008784, PGSC0003DMG401011946, PGSC0003DMG401025788, PGSC0003DMG402021549, PGSC0003DMG402022625, PGSC0003DMG403000585

Regulon: PGSC0003DMG400011430 targets
